One subsystem of 16bestgem Nannochloropsis gaditana, a genome-scale metabolic model of Microchloropsis gaditana: 11 reactions and 54 genes.

1. enolase
   2-phospho-D-glycerate ⇌ phosphoenolpyruvate + H2O  (cytosol)
   Genes: (Naga_100009g67) or (Naga_100022g39) or (Naga_100017g85)

2. pyruvate kinase
   H+ + phosphoenolpyruvate + ADP → pyruvate + ATP  (cytosol)
   Genes: (Naga_100072g23) or (Naga_100200g7) or (Naga_100197g3) or (Naga_100069g7) or (Naga_100035g36 and Naga_100200g7) or (Naga_100029g9) or (Naga_100035g36)

3. phosphoglycerate mutase
   2-phospho-D-glycerate ⇌ 3-phospho-D-glycerate  (cytosol)
   Genes: (Naga_100069g1) or (Naga_100172g4) or (Naga_100011g26) or (Naga_100025g22) or (Naga_102489g1) or (Naga_100058g4) or (Naga_100050g24)

4. phosphoglycerate kinase
   3-phospho-D-glycerate + ATP ⇌ 3-phospho-D-glyceroyl phosphate + ADP  (cytosol)
   Genes: (Naga_100410g3) or (Naga_100064g4) or (Naga_100172g8) or (Naga_100002g34) or (Naga_100313g7) or (Naga_100014g18) or (Naga_100002g56)

5. D-Glyceraldehyde-3-phosphate:NAD+ oxidoreductase(phosphorylating)
   D-glyceraldehyde 3-phosphate + phosphate + NAD+ ⇌ H+ + 3-phospho-D-glyceroyl phosphate + NADH  (cytosol)
   Genes: (Naga_100009g61) or (Naga_100257g1) or (Naga_100081g16) or (Naga_100081g17) or (Naga_100011g1 and Naga_103287g1) or (Naga_100001g84) or (Naga_100001g58)

6. phosphoglycerate mutase
   2-phospho-D-glycerate ⇌ 3-phospho-D-glycerate  (cytosol)
   Genes: (Naga_102489g1) or (Naga_100045g27) or (Naga_100011g26) or (Naga_100069g1) or (Naga_100050g24) or (Naga_100172g4)

7. glucose-6-phosphate isomerase
   α-D-glucose 6-phosphate ⇌ β-D-fructofuranose 6-phosphate  (cytosol)
   Genes: (Naga_100003g157) or (Naga_100305g6) or (Naga_100003g157 and Naga_100305g6)

8. 6-phosphofructokinase
   ATP + β-D-fructofuranose 6-phosphate → H+ + ADP + β-D-fructofuranose 1,6-bisphosphate  (cytosol)
   Genes: (Naga_100268g2) or (Naga_100138g9)

9. fructose-bisphosphate aldolase
   β-D-fructofuranose 1,6-bisphosphate ⇌ D-glyceraldehyde 3-phosphate + glycerone phosphate  (cytosol)
   Genes: (Naga_100154g7 and Naga_100119g3 and Naga_100049g16) or (Naga_100223g4) or (Naga_100052g15) or (Naga_100029g33) or (Naga_100241g5) or (Naga_100154g7) or (Naga_100002g41) or (Naga_100119g3 and Naga_100049g16) or (Naga_100008g57) or (Naga_100119g3) or (Naga_100049g16) or (Naga_100060g22)

10. triosephosphate isomerase
   D-glyceraldehyde 3-phosphate ⇌ glycerone phosphate  (cytosol)
   Genes: (Naga_100001g84) or (Naga_100257g1) or (Naga_100011g1 and Naga_103287g1) or (Naga_100064g4)

11. fructose- -bisphosphatase
   β-D-fructofuranose 1,6-bisphosphate + H2O → β-D-fructofuranose 6-phosphate + phosphate  (cytosol)
   Genes: (Naga_100005g28) or (Naga_100011g32) or (Naga_100005g122) or (Naga_100030g36) or (Naga_100049g1) or (Naga_100113g25) or (Naga_102887g1) or (Naga_101891g1)

Genes: Naga_100009g67, Naga_100022g39, Naga_100017g85, Naga_100069g1, Naga_100172g4, Naga_100011g26, Naga_100025g22, Naga_102489g1, Naga_100058g4, Naga_100050g24, Naga_100268g2, Naga_100138g9, Naga_100154g7, Naga_100119g3, Naga_100049g16, Naga_100223g4, Naga_100052g15, Naga_100029g33, Naga_100241g5, Naga_100002g41, Naga_100008g57, Naga_100060g22, Naga_100005g28, Naga_100011g32, Naga_100005g122, Naga_100030g36, Naga_100049g1, Naga_100113g25, Naga_102887g1, Naga_101891g1, Naga_100009g61, Naga_100257g1, Naga_100081g16, Naga_100081g17, Naga_100011g1, Naga_103287g1, Naga_100001g84, Naga_100001g58, Naga_100072g23, Naga_100200g7, Naga_100197g3, Naga_100069g7, Naga_100035g36, Naga_100029g9, Naga_100003g157, Naga_100305g6, Naga_100410g3, Naga_100064g4, Naga_100172g8, Naga_100002g34, Naga_100313g7, Naga_100014g18, Naga_100002g56, Naga_100045g27

Subsystem: glycolysis I (from glucose 6-phosphate)